Pathway: Fatty acid biosynthesis - Temnothorax longispinosus
KEGG pathway tln00061
Organism: Temnothorax longispinosus (Eukaryotes > Animals > Insects > Hymenoptera)
The steps and any description are KEGG's general ones. This genome's genes are matched to them by orthology.
Only part of this genome's gene assignments is listed here.
Class: Metabolism > Lipid metabolism

[Fatty acid biosynthesis, elongation (module M00083, complete in this genome)]
(1) Acetyl-[acyl-carrier protein] + Malonyl-[acyl-carrier protein] => Acetoacetyl-[acp]. Acetyl-[acyl-carrier protein] + Malonyl-[acyl-carrier protein] <=> Acetoacetyl-[acp] + CO2 + Acyl-carrier protein (R04355, EC 2.3.1.179, 2.3.1.85). Catalysed by fatty acid synthase, animal type: Fasn1 (139812198), 139815794, 139815834, 139816554, 139821852; 3-oxoacyl-[acyl-carrier-protein] synthase II: 139817295.
(2) Acetoacetyl-[acp] <=> (3R)-3-Hydroxybutanoyl-[acyl-carrier protein]. (3R)-3-Hydroxybutanoyl-[acyl-carrier protein] + NADP+ <=> Acetoacetyl-[acp] + NADPH + H+ (R04533, EC 2.3.1.85). Catalysed by fatty acid synthase, animal type: Fasn1, 139815794, 139815834, 139816554, 139821852.
(3) (3R)-3-Hydroxybutanoyl-[acyl-carrier protein] <=> But-2-enoyl-[acyl-carrier protein]. (3R)-3-Hydroxybutanoyl-[acyl-carrier protein] <=> But-2-enoyl-[acyl-carrier protein] + H2O (R04428, EC 2.3.1.85). Catalysed by fatty acid synthase, animal type: Fasn1, 139815794, 139815834, 139816554, 139821852.
(4) But-2-enoyl-[acyl-carrier protein] <=> Butyryl-[acp]. Butyryl-[acp] + NADP+ <=> But-2-enoyl-[acyl-carrier protein] + NADPH + H+ (R04430, EC 2.3.1.85, 1.3.1.-). Catalysed by fatty acid synthase, animal type: Fasn1, 139815794, 139815834, 139816554, 139821852; mitochondrial enoyl-[acyl-carrier protein] reductase / trans-2-enoyl-CoA reductase: 139815278.
(5) Butyryl-[acp] + Malonyl-[acyl-carrier protein] => 3-Oxohexanoyl-[acp]. Butyryl-[acp] + Malonyl-[acyl-carrier protein] <=> 3-Oxohexanoyl-[acp] + CO2 + Acyl-carrier protein (R04952, EC 2.3.1.179, 2.3.1.85). Catalysed by fatty acid synthase, animal type: Fasn1, 139815794, 139815834, 139816554, 139821852; 3-oxoacyl-[acyl-carrier-protein] synthase II: 139817295.
(6) 3-Oxohexanoyl-[acp] <=> (3R)-3-Hydroxyhexanoyl-[acyl-carrier protein]. (3R)-3-Hydroxyhexanoyl-[acyl-carrier protein] + NADP+ <=> 3-Oxohexanoyl-[acp] + NADPH + H+ (R04953, EC 2.3.1.85). Catalysed by fatty acid synthase, animal type: Fasn1, 139815794, 139815834, 139816554, 139821852.
(7) (3R)-3-Hydroxyhexanoyl-[acyl-carrier protein] <=> trans-Hex-2-enoyl-[acp]. (3R)-3-Hydroxyhexanoyl-[acyl-carrier protein] <=> trans-Hex-2-enoyl-[acp] + H2O (R04954, EC 2.3.1.85). Catalysed by fatty acid synthase, animal type: Fasn1, 139815794, 139815834, 139816554, 139821852.
(8) trans-Hex-2-enoyl-[acp] <=> Hexanoyl-[acp]. Hexanoyl-[acp] + NADP+ <=> trans-Hex-2-enoyl-[acp] + NADPH + H+ (R04956, EC 2.3.1.85, 1.3.1.-). Catalysed by fatty acid synthase, animal type: Fasn1, 139815794, 139815834, 139816554, 139821852; mitochondrial enoyl-[acyl-carrier protein] reductase / trans-2-enoyl-CoA reductase: 139815278.
(9) Hexanoyl-[acp] + Malonyl-[acyl-carrier protein] => 3-Oxooctanoyl-[acp]. Hexanoyl-[acp] + Malonyl-[acyl-carrier protein] <=> 3-Oxooctanoyl-[acp] + CO2 + Acyl-carrier protein (R04957, EC 2.3.1.179, 2.3.1.85). Catalysed by fatty acid synthase, animal type: Fasn1, 139815794, 139815834, 139816554, 139821852; 3-oxoacyl-[acyl-carrier-protein] synthase II: 139817295.
(10) 3-Oxooctanoyl-[acp] <=> (3R)-3-Hydroxyoctanoyl-[acyl-carrier protein]. (3R)-3-Hydroxyoctanoyl-[acyl-carrier protein] + NADP+ <=> 3-Oxooctanoyl-[acp] + NADPH + H+ (R04536, EC 2.3.1.85). Catalysed by fatty acid synthase, animal type: Fasn1, 139815794, 139815834, 139816554, 139821852.
(11) (3R)-3-Hydroxyoctanoyl-[acyl-carrier protein] <=> trans-Oct-2-enoyl-[acp]. (3R)-3-Hydroxyoctanoyl-[acyl-carrier protein] <=> trans-Oct-2-enoyl-[acp] + H2O (R04537, EC 2.3.1.85). Catalysed by fatty acid synthase, animal type: Fasn1, 139815794, 139815834, 139816554, 139821852.
(12) trans-Oct-2-enoyl-[acp] <=> Octanoyl-[acp]. Octanoyl-[acp] + NADP+ <=> trans-Oct-2-enoyl-[acp] + NADPH + H+ (R04959, EC 2.3.1.85, 1.3.1.-). Catalysed by fatty acid synthase, animal type: Fasn1, 139815794, 139815834, 139816554, 139821852; mitochondrial enoyl-[acyl-carrier protein] reductase / trans-2-enoyl-CoA reductase: 139815278.
(13) Octanoyl-[acp] + Malonyl-[acyl-carrier protein] => 3-Oxodecanoyl-[acp]. Octanoyl-[acp] + Malonyl-[acyl-carrier protein] <=> 3-Oxodecanoyl-[acp] + CO2 + Acyl-carrier protein (R04960, EC 2.3.1.179, 2.3.1.85). Catalysed by fatty acid synthase, animal type: Fasn1, 139815794, 139815834, 139816554, 139821852; 3-oxoacyl-[acyl-carrier-protein] synthase II: 139817295.
(14) 3-Oxodecanoyl-[acp] <=> (3R)-3-Hydroxydecanoyl-[acyl-carrier protein]. (3R)-3-Hydroxydecanoyl-[acyl-carrier protein] + NADP+ <=> 3-Oxodecanoyl-[acp] + NADPH (R04534, EC 2.3.1.85). Catalysed by fatty acid synthase, animal type: Fasn1, 139815794, 139815834, 139816554, 139821852.
(15) (3R)-3-Hydroxydecanoyl-[acyl-carrier protein] <=> trans-Dec-2-enoyl-[acp]. (3R)-3-Hydroxydecanoyl-[acyl-carrier protein] <=> trans-Dec-2-enoyl-[acp] + H2O (R04535, EC 2.3.1.85). Catalysed by fatty acid synthase, animal type: Fasn1, 139815794, 139815834, 139816554, 139821852.
(16) trans-Dec-2-enoyl-[acp] <=> Decanoyl-[acp]. Decanoyl-[acp] + NADP+ <=> trans-Dec-2-enoyl-[acp] + NADPH + H+ (R04962, EC 2.3.1.85, 1.3.1.-). Catalysed by fatty acid synthase, animal type: Fasn1, 139815794, 139815834, 139816554, 139821852; mitochondrial enoyl-[acyl-carrier protein] reductase / trans-2-enoyl-CoA reductase: 139815278.
(17) Decanoyl-[acp] + Malonyl-[acyl-carrier protein] => 3-Oxododecanoyl-[acp]. Decanoyl-[acp] + Malonyl-[acyl-carrier protein] <=> 3-Oxododecanoyl-[acp] + CO2 + Acyl-carrier protein (R04963, EC 2.3.1.179, 2.3.1.85). Catalysed by fatty acid synthase, animal type: Fasn1, 139815794, 139815834, 139816554, 139821852; 3-oxoacyl-[acyl-carrier-protein] synthase II: 139817295.
(18) 3-Oxododecanoyl-[acp] <=> (3R)-3-Hydroxydodecanoyl-[acyl-carrier protein]. (3R)-3-Hydroxydodecanoyl-[acyl-carrier protein] + NADP+ <=> 3-Oxododecanoyl-[acp] + NADPH + H+ (R04964, EC 2.3.1.85). Catalysed by fatty acid synthase, animal type: Fasn1, 139815794, 139815834, 139816554, 139821852.
(19) (3R)-3-Hydroxydodecanoyl-[acyl-carrier protein] <=> trans-Dodec-2-enoyl-[acp]. (3R)-3-Hydroxydodecanoyl-[acyl-carrier protein] <=> trans-Dodec-2-enoyl-[acp] + H2O (R04965, EC 2.3.1.85). Catalysed by fatty acid synthase, animal type: Fasn1, 139815794, 139815834, 139816554, 139821852.
(20) trans-Dodec-2-enoyl-[acp] <=> Dodecanoyl-[acyl-carrier protein]. Dodecanoyl-[acyl-carrier protein] + NADP+ <=> trans-Dodec-2-enoyl-[acp] + NADPH + H+ (R04725, EC 2.3.1.85, 1.3.1.-). Catalysed by fatty acid synthase, animal type: Fasn1, 139815794, 139815834, 139816554, 139821852; mitochondrial enoyl-[acyl-carrier protein] reductase / trans-2-enoyl-CoA reductase: 139815278.
(21) Dodecanoyl-[acyl-carrier protein] + Malonyl-[acyl-carrier protein] => 3-Oxotetradecanoyl-[acp]. Dodecanoyl-[acyl-carrier protein] + Malonyl-[acyl-carrier protein] <=> 3-Oxotetradecanoyl-[acp] + CO2 + Acyl-carrier protein (R04726, EC 2.3.1.179, 2.3.1.85). Catalysed by fatty acid synthase, animal type: Fasn1, 139815794, 139815834, 139816554, 139821852; 3-oxoacyl-[acyl-carrier-protein] synthase II: 139817295.
(22) 3-Oxotetradecanoyl-[acp] <=> (3R)-3-Hydroxytetradecanoyl-[acyl-carrier protein]. (3R)-3-Hydroxytetradecanoyl-[acyl-carrier protein] + NADP+ <=> 3-Oxotetradecanoyl-[acp] + NADPH + H+ (R04566, EC 2.3.1.85). Catalysed by fatty acid synthase, animal type: Fasn1, 139815794, 139815834, 139816554, 139821852.
(23) (3R)-3-Hydroxytetradecanoyl-[acyl-carrier protein] <=> trans-Tetradec-2-enoyl-[acp]. (3R)-3-Hydroxytetradecanoyl-[acyl-carrier protein] <=> trans-Tetradec-2-enoyl-[acp] + H2O (R04568, EC 2.3.1.85). Catalysed by fatty acid synthase, animal type: Fasn1, 139815794, 139815834, 139816554, 139821852.
(24) trans-Tetradec-2-enoyl-[acp] <=> Tetradecanoyl-[acp]. Tetradecanoyl-[acp] + NADP+ <=> trans-Tetradec-2-enoyl-[acp] + NADPH + H+ (R04967, EC 2.3.1.85, 1.3.1.-). Catalysed by fatty acid synthase, animal type: Fasn1, 139815794, 139815834, 139816554, 139821852; mitochondrial enoyl-[acyl-carrier protein] reductase / trans-2-enoyl-CoA reductase: 139815278.
(25) Tetradecanoyl-[acp] + Malonyl-[acyl-carrier protein] => 3-Oxohexadecanoyl-[acp]. Tetradecanoyl-[acp] + Malonyl-[acyl-carrier protein] <=> 3-Oxohexadecanoyl-[acp] + CO2 + Acyl-carrier protein (R04968, EC 2.3.1.179, 2.3.1.85). Catalysed by fatty acid synthase, animal type: Fasn1, 139815794, 139815834, 139816554, 139821852; 3-oxoacyl-[acyl-carrier-protein] synthase II: 139817295.
(26) 3-Oxohexadecanoyl-[acp] <=> (3R)-3-Hydroxypalmitoyl-[acyl-carrier protein]. (3R)-3-Hydroxypalmitoyl-[acyl-carrier protein] + NADP+ <=> 3-Oxohexadecanoyl-[acp] + NADPH + H+ (R04543, EC 2.3.1.85). Catalysed by fatty acid synthase, animal type: Fasn1, 139815794, 139815834, 139816554, 139821852.
(27) (3R)-3-Hydroxypalmitoyl-[acyl-carrier protein] <=> trans-Hexadec-2-enoyl-[acp]. (3R)-3-Hydroxypalmitoyl-[acyl-carrier protein] <=> trans-Hexadec-2-enoyl-[acp] + H2O (R04544, EC 2.3.1.85). Catalysed by fatty acid synthase, animal type: Fasn1, 139815794, 139815834, 139816554, 139821852.
(28) trans-Hexadec-2-enoyl-[acp] <=> Hexadecanoyl-[acp]. Hexadecanoyl-[acp] + NADP+ <=> trans-Hexadec-2-enoyl-[acp] + NADPH + H+ (R04970, EC 2.3.1.85, 1.3.1.-). Catalysed by fatty acid synthase, animal type: Fasn1, 139815794, 139815834, 139816554, 139821852; mitochondrial enoyl-[acyl-carrier protein] reductase / trans-2-enoyl-CoA reductase: 139815278.

[Fatty acid biosynthesis, initiation (module M00082, complete in this genome)]
(1) Acetyl-CoA <=> Malonyl-CoA. ATP + Acetyl-CoA + HCO3- <=> ADP + Orthophosphate + Malonyl-CoA (R00742, EC 6.4.1.2). Catalysed by acetyl-CoA carboxylase / biotin carboxylase 1: Acc (139812146).
(2) Malonyl-CoA => Malonyl-[acyl-carrier protein]. Malonyl-CoA + Acyl-carrier protein <=> CoA + Malonyl-[acyl-carrier protein] (R01626, EC 2.3.1.39, 2.3.1.85). Catalysed by [acyl-carrier-protein] S-malonyltransferase: Beg (139820741); fatty acid synthase, animal type: Fasn1, 139815794, 139815834, 139816554, 139821852.
(3) From the substrate of step 1: Acetyl-CoA => Acetyl-[acyl-carrier protein]. Acetyl-CoA + Acyl-carrier protein <=> CoA + Acetyl-[acyl-carrier protein] (R01624, EC 2.3.1.85). Catalysed by fatty acid synthase, animal type: Fasn1, 139815794, 139815834, 139816554, 139821852.
(4) Acetyl-[acyl-carrier protein] + Malonyl-[acyl-carrier protein] => Acetoacetyl-[acp]. Reaction R04355 (Fasn1, 139815794, 139815834, 139816554, 139821852, 139817295), as in step 1 of module M00083.

[Further reactions]
- Hexadecanoic acid => Palmitoyl-CoA. ATP + Hexadecanoic acid + CoA <=> AMP + Palmitoyl-CoA + Diphosphate (R01280, EC 6.2.1.3). Catalysed by long-chain-fatty-acid---CoA ligase: Acsl (139819776), 139821040; long-chain-fatty-acid---CoA ligase: Bgm (139825375).
- Acyl-[acyl-carrier protein] + Malonyl-[acyl-carrier protein] => 3-Oxoacyl-[acyl-carrier protein]. Acyl-[acyl-carrier protein] + Malonyl-[acyl-carrier protein] <=> 3-Oxoacyl-[acyl-carrier protein] + CO2 + Acyl-carrier protein (R02768, EC 2.3.1.179). Catalysed by 3-oxoacyl-[acyl-carrier-protein] synthase II: 139817295.
- trans-2,3-Dehydroacyl-[acyl-carrier protein] <=> Acyl-[acyl-carrier protein]. Acyl-[acyl-carrier protein] + NADP+ <=> trans-2,3-Dehydroacyl-[acyl-carrier protein] + NADPH + H+ (R01404, EC 1.3.1.-). Catalysed by fatty acid synthase, animal type: Fasn1, 139815794, 139815834, 139816554, 139821852; mitochondrial enoyl-[acyl-carrier protein] reductase / trans-2-enoyl-CoA reductase: 139815278.
- Hexadecanoyl-[acp] + Malonyl-[acyl-carrier protein] => 3-Oxostearoyl-[acp]. Hexadecanoyl-[acp] + Malonyl-[acyl-carrier protein] <=> 3-Oxostearoyl-[acp] + Acyl-carrier protein + CO2 (R07762, EC 2.3.1.179). Catalysed by 3-oxoacyl-[acyl-carrier-protein] synthase II: 139817295.
- Tetradecanoyl-[acp] => Tetradecanoic acid. Tetradecanoyl-[acp] + H2O <=> Acyl-carrier protein + Tetradecanoic acid (R08159, EC 3.1.2.14). Catalysed by fatty acid synthase, animal type: Fasn1, 139815794, 139815834, 139816554, 139821852.
- Hexadecanoyl-[acp] => Hexadecanoic acid. Hexadecanoyl-[acp] + H2O <=> Acyl-carrier protein + Hexadecanoic acid (R01706, EC 2.3.1.85). Catalysed by fatty acid synthase, animal type: Fasn1, 139815794, 139815834, 139816554, 139821852.
- Malonyl-CoA + Acetyl-CoA => Long-chain fatty acid. Acetyl-CoA + n Malonyl-CoA + 2n NADPH + 2n H+ <=> Long-chain fatty acid + n CO2 + 2n NADP+ + (n+1) CoA + n H2O (R05188, EC 2.3.1.85). Catalysed by fatty acid synthase, animal type: Fasn1, 139815794, 139815834, 139816554, 139821852.
- Long-chain fatty acid => Long-chain acyl-CoA. ATP + Long-chain fatty acid + CoA <=> AMP + Diphosphate + Long-chain acyl-CoA (R00390, EC 6.2.1.3). Catalysed by long-chain-fatty-acid---CoA ligase: Acsl, 139821040; long-chain-fatty-acid---CoA ligase: Bgm.

[Other genes on the map]
- 139810530: 17beta-estradiol 17-dehydrogenase / 3alpha(17beta)-hydroxysteroid dehydrogenase (NAD+) / 3-oxoacyl-[acyl-carrier protein] reductase alpha subunit [K13370; EC 1.1.1.62, 1.1.1.239]

[Modules complete in this genome]
- beta-Oxidation, acyl-CoA synthesis (M00086)
- Fatty acid biosynthesis, initiation (M00082)
- Fatty acid biosynthesis, elongation (M00083)
